Organism: Mus musculus (translated from human by orthology)
Evidence: text mining, prediction, high-throughput screens or automatic expansion of pathway diagrams; not curated as such by hand

Text-mined or predicted regulation:
- Ar (Androgen receptor) regulates transcription of [this gene product] [ARACNe-GTEx, HTRIdb, PAZAR, DoRothEA confidence D; PMID 20610535]
- Rora (Nuclear receptor ROR-alpha) induces transcription of [this gene product] [ExTRI; PMID 20686606]
- Tal1 (T-cell acute lymphocytic leukemia protein 1 homolog) regulates transcription of [this gene product] [PAZAR, DoRothEA confidence D; PMID 21795385]
- Transcription factors without a cited paper, each regulates transcription of [this gene product]: Cebpa, Ctcf, Egr1, Esr1, Foxa1, Foxp1, Gata2, Gata3, Mitf, Prdm14, Runx1, Sox2, Stat1 [PAZAR, DoRothEA confidence D]; Nanog, Six2, Smad3, Smad4, Sp4, Twist1, Zfp273, Zfp457, Zfp58, Zfp595, Zfp708, Zfp738, Zfp85, Znf728 [ReMap, DoRothEA confidence D]; Nkx2-1 [IntAct, DoRothEA confidence D]; Rad21 [ENCODE-proximal]

Target: Ror1
Identifier: Q9Z139
Protein name: Inactive tyrosine-protein kinase transmembrane receptor ROR1